Oxidoreductases: acting on CH or CH2 groups (EC 1.17) in the metabolic network rhea_BORPE of Bordetella pertussis (strain Tohama I / ATCC BAA-589 / NCTC 13251)

- 4-hydroxy-tetrahydrodipicolinate reductase: (2S,4S)-4-hydroxy-2,3,4,5-tetrahydrodipicolinate + NADH + H(+) <=> NAD(+) + (S)-2,3,4,5-tetrahydrodipicolinate + H2O [generic compartment 1]. Genes: BP2509. EC 1.17.1.8
- 4-hydroxy-tetrahydrodipicolinate reductase: (2S,4S)-4-hydroxy-2,3,4,5-tetrahydrodipicolinate + NADPH + H(+) <=> NADP(+) + (S)-2,3,4,5-tetrahydrodipicolinate + H2O [generic compartment 1]. Genes: BP2509. EC 1.17.1.8
- 4-hydroxy-3-methylbut-2-enyl diphosphate reductase: 2 oxidized [2Fe-2S]-[ferredoxin] + isopentenyl diphosphate + H2O <=> 2 reduced [2Fe-2S]-[ferredoxin] + (2E)-4-hydroxy-3-methylbut-2-enyl diphosphate [generic compartment 1]. Genes: BP1237. EC 1.17.7.4
- 4-hydroxy-3-methylbut-2-enyl diphosphate reductase: 2 oxidized [2Fe-2S]-[ferredoxin] + dimethylallyl diphosphate + H2O <=> 2 reduced [2Fe-2S]-[ferredoxin] + (2E)-4-hydroxy-3-methylbut-2-enyl diphosphate [generic compartment 1]. Genes: BP1237. EC 1.17.7.4
- epoxyqueuosine reductase: AH2 + epoxyqueuosine(34) in tRNA <=> queuosine(34) in tRNA + A + H2O [generic compartment 1]. Genes: BP1259. EC 1.17.99.6
- (E)-4-hydroxy-3-methylbut-2-enyl-diphosphate synthase (flavodoxin): reduced [flavodoxin] + 2-C-methyl-D-erythritol 2,4-cyclic diphosphate <=> oxidized [flavodoxin] + (2E)-4-hydroxy-3-methylbut-2-enyl diphosphate + H2O [generic compartment 1]. Genes: BP2199. EC 1.17.7.3
